Organism: Brevibacillus antibioticus. Proteins placed by automatic annotation (unreviewed entries).

Sub-pathway: S-methyl-5-thio-alpha-D-ribose 1-phosphate from S-methyl-5'-thioadenosine (hydrolase route)
Step 2 of 2: S-methyl-5-thioribose kinase (EC 2.7.1.100). Genes: mtnK (E8L90_28360, A0A4U2YE17)
  5-(methylsulfanyl)-D-ribose + ATP = 5-(methylsulfanyl)-alpha-D-ribose 1-phosphate + ADP + H(+) [RHEA:22312]

Sub-pathway: L-methionine from S-methyl-5-thio-alpha-D-ribose 1-phosphate
Step 1 of 6: S-methyl-5-thioribose-1-phosphate isomerase (EC 5.3.1.23). Genes: mtnA (E8L90_28365, A0A4U2YHE0)
  5-(methylsulfanyl)-alpha-D-ribose 1-phosphate = 5-(methylsulfanyl)-D-ribulose 1-phosphate [RHEA:19989]
Step 2 of 6: methylthioribulose 1-phosphate dehydratase (EC 4.2.1.109). Genes: mtnB (E8L90_28335, A0A4U2YDL1)
  5-(methylsulfanyl)-D-ribulose 1-phosphate = 5-methylsulfanyl-2,3-dioxopentyl phosphate + H2O [RHEA:15549]
Step 4 of 6: 2-hydroxy-3-keto-5-methylthiopentenyl-1-phosphate phosphatase (EC 3.1.3.87). Genes: mtnX (E8L90_28340, A0A4U2YDN1)
  2-hydroxy-5-methylsulfanyl-3-oxopent-1-enyl phosphate + H2O = 1,2-dihydroxy-5-(methylsulfanyl)pent-1-en-3-one + phosphate [RHEA:14481]
Step 5 of 6: acireductone dioxygenase (Ni(2+)-requiring) (EC 1.13.11.53); acireductone dioxygenase (Fe(2+)-requiring) (EC 1.13.11.54). Genes: mtnD (E8L90_28330, A0A4U2YEV0)
  1,2-dihydroxy-5-(methylsulfanyl)pent-1-en-3-one + O2 = 3-(methylsulfanyl)propanoate + CO + formate + 2 H(+) [RHEA:14161]
  1,2-dihydroxy-5-(methylsulfanyl)pent-1-en-3-one + O2 = 4-methylsulfanyl-2-oxobutanoate + formate + 2 H(+) [RHEA:24504]

Not placed at a step:
Other members. Genes: E8L90_02385 (A0A4U2Y5E4)

Pathway: L-methionine biosynthesis via salvage pathway (amino-acid biosynthesis) in Brevibacillus antibioticus.
